D-tagatose 6-phosphate degradation in Enterococcus ureilyticus

Class: Carbohydrate metabolism. Proteins placed by automatic annotation (unreviewed entries).

Sub-pathway: D-glyceraldehyde 3-phosphate and glycerone phosphate from D-tagatose 6-phosphate
Step 1 of 2: tagatose-6-phosphate kinase (EC 2.7.1.144). Genes: BCR24_07270 (A0A1E5HA30), BCR24_14930 (A0A1E5HC98), BCR24_11995 (A0A1E5HFS1)
  D-tagatofuranose 6-phosphate + ATP = D-tagatofuranose 1,6-bisphosphate + ADP + H(+) [RHEA:12420]
Step 2 of 2: tagatose-bisphosphate aldolase (EC 4.1.2.40). Genes: lacD (BCR24_12025, A0A1E5HFA3)
  D-tagatofuranose 1,6-bisphosphate = D-glyceraldehyde 3-phosphate + dihydroxyacetone phosphate [RHEA:22948]
